Pathway: Fatty acid biosynthesis - Bradyrhizobium betae
KEGG pathway bbet00061
Organism: Bradyrhizobium betae (Prokaryotes > Bacteria > Alphaproteobacteria > Bradyrhizobium)
The steps and any description are KEGG's general ones. This genome's genes are matched to them by orthology.
Class: Metabolism > Lipid metabolism

Fatty acid biosynthesis, elongation (module M00083, complete in this genome)
1) Acetyl-[acyl-carrier protein] + Malonyl-[acyl-carrier protein] => Acetoacetyl-[acp]. Acetyl-[acyl-carrier protein] + Malonyl-[acyl-carrier protein] <=> Acetoacetyl-[acp] + CO2 + Acyl-carrier protein (R04355, EC 2.3.1.179, 2.3.1.41). Catalysed by 3-oxoacyl-[acyl-carrier-protein] synthase I: fabB (F8237_14725); 3-oxoacyl-[acyl-carrier-protein] synthase II: fabF (F8237_01180), F8237_03200, fabF (F8237_07235).
2) Acetoacetyl-[acp] <=> (3R)-3-Hydroxybutanoyl-[acyl-carrier protein]. (3R)-3-Hydroxybutanoyl-[acyl-carrier protein] + NADP+ <=> Acetoacetyl-[acp] + NADPH + H+ (R04533, EC 1.1.1.100). Catalysed by 3-oxoacyl-[acyl-carrier protein] reductase: fabG (F8237_01190), F8237_01495, F8237_06230, F8237_11090, F8237_12155, F8237_19400, F8237_19435, F8237_20205, F8237_20210, F8237_23335, F8237_28130.
3) (3R)-3-Hydroxybutanoyl-[acyl-carrier protein] <=> But-2-enoyl-[acyl-carrier protein]. (3R)-3-Hydroxybutanoyl-[acyl-carrier protein] <=> But-2-enoyl-[acyl-carrier protein] + H2O (R04428, EC 4.2.1.59). Catalysed by 3-hydroxyacyl-[acyl-carrier protein] dehydratase / trans-2-decenoyl-[acyl-carrier protein] isomerase: fabA (F8237_00085), fabA (F8237_14730), fabA (F8237_34330); 3-hydroxyacyl-[acyl-carrier-protein] dehydratase: F8237_03190, fabZ (F8237_31490).
4) But-2-enoyl-[acyl-carrier protein] <=> Butyryl-[acp]. Butyryl-[acp] + NAD+ <=> But-2-enoyl-[acyl-carrier protein] + NADH + H+ (R04429, EC 1.3.1.9). Catalysed by enoyl-[acyl-carrier protein] reductase I: fabI (F8237_06655), fabI (F8237_14720). Alternatively: Butyryl-[acp] + NADP+ <=> But-2-enoyl-[acyl-carrier protein] + NADPH + H+ (R04430, EC 1.3.1.10). Catalysed by enoyl-[acyl-carrier protein] reductase I: fabI.
5) Butyryl-[acp] + Malonyl-[acyl-carrier protein] => 3-Oxohexanoyl-[acp]. Butyryl-[acp] + Malonyl-[acyl-carrier protein] <=> 3-Oxohexanoyl-[acp] + CO2 + Acyl-carrier protein (R04952, EC 2.3.1.179, 2.3.1.41). Catalysed by 3-oxoacyl-[acyl-carrier-protein] synthase I: fabB; 3-oxoacyl-[acyl-carrier-protein] synthase II: fabF, F8237_03200.
6) 3-Oxohexanoyl-[acp] <=> (3R)-3-Hydroxyhexanoyl-[acyl-carrier protein]. (3R)-3-Hydroxyhexanoyl-[acyl-carrier protein] + NADP+ <=> 3-Oxohexanoyl-[acp] + NADPH + H+ (R04953, EC 1.1.1.100). Catalysed by 3-oxoacyl-[acyl-carrier protein] reductase: fabG, F8237_01495, F8237_06230, F8237_11090, F8237_12155, F8237_19400, F8237_19435, F8237_20205, F8237_20210, F8237_23335, F8237_28130.
7) (3R)-3-Hydroxyhexanoyl-[acyl-carrier protein] <=> trans-Hex-2-enoyl-[acp]. (3R)-3-Hydroxyhexanoyl-[acyl-carrier protein] <=> trans-Hex-2-enoyl-[acp] + H2O (R04954, EC 4.2.1.59). Catalysed by 3-hydroxyacyl-[acyl-carrier protein] dehydratase / trans-2-decenoyl-[acyl-carrier protein] isomerase: fabA; 3-hydroxyacyl-[acyl-carrier-protein] dehydratase: F8237_03190, fabZ.
8) trans-Hex-2-enoyl-[acp] <=> Hexanoyl-[acp]. Hexanoyl-[acp] + NAD+ <=> trans-Hex-2-enoyl-[acp] + NADH + H+ (R04955, EC 1.3.1.9). Catalysed by enoyl-[acyl-carrier protein] reductase I: fabI. Alternatively: Hexanoyl-[acp] + NADP+ <=> trans-Hex-2-enoyl-[acp] + NADPH + H+ (R04956, EC 1.3.1.10). Catalysed by enoyl-[acyl-carrier protein] reductase I: fabI.
9) Hexanoyl-[acp] + Malonyl-[acyl-carrier protein] => 3-Oxooctanoyl-[acp]. Hexanoyl-[acp] + Malonyl-[acyl-carrier protein] <=> 3-Oxooctanoyl-[acp] + CO2 + Acyl-carrier protein (R04957, EC 2.3.1.179, 2.3.1.41). Catalysed by 3-oxoacyl-[acyl-carrier-protein] synthase I: fabB; 3-oxoacyl-[acyl-carrier-protein] synthase II: fabF, F8237_03200.
10) 3-Oxooctanoyl-[acp] <=> (3R)-3-Hydroxyoctanoyl-[acyl-carrier protein]. (3R)-3-Hydroxyoctanoyl-[acyl-carrier protein] + NADP+ <=> 3-Oxooctanoyl-[acp] + NADPH + H+ (R04536, EC 1.1.1.100). Catalysed by 3-oxoacyl-[acyl-carrier protein] reductase: fabG, F8237_01495, F8237_06230, F8237_11090, F8237_12155, F8237_19400, F8237_19435, F8237_20205, F8237_20210, F8237_23335, F8237_28130.
11) (3R)-3-Hydroxyoctanoyl-[acyl-carrier protein] <=> trans-Oct-2-enoyl-[acp]. (3R)-3-Hydroxyoctanoyl-[acyl-carrier protein] <=> trans-Oct-2-enoyl-[acp] + H2O (R04537, EC 4.2.1.59). Catalysed by 3-hydroxyacyl-[acyl-carrier protein] dehydratase / trans-2-decenoyl-[acyl-carrier protein] isomerase: fabA; 3-hydroxyacyl-[acyl-carrier-protein] dehydratase: F8237_03190, fabZ.
12) trans-Oct-2-enoyl-[acp] <=> Octanoyl-[acp]. Octanoyl-[acp] + NAD+ <=> trans-Oct-2-enoyl-[acp] + NADH + H+ (R04958, EC 1.3.1.9). Catalysed by enoyl-[acyl-carrier protein] reductase I: fabI. Alternatively: Octanoyl-[acp] + NADP+ <=> trans-Oct-2-enoyl-[acp] + NADPH + H+ (R04959, EC 1.3.1.10). Catalysed by enoyl-[acyl-carrier protein] reductase I: fabI.
13) Octanoyl-[acp] + Malonyl-[acyl-carrier protein] => 3-Oxodecanoyl-[acp]. Octanoyl-[acp] + Malonyl-[acyl-carrier protein] <=> 3-Oxodecanoyl-[acp] + CO2 + Acyl-carrier protein (R04960, EC 2.3.1.179, 2.3.1.41). Catalysed by 3-oxoacyl-[acyl-carrier-protein] synthase I: fabB; 3-oxoacyl-[acyl-carrier-protein] synthase II: fabF, F8237_03200.
14) 3-Oxodecanoyl-[acp] <=> (3R)-3-Hydroxydecanoyl-[acyl-carrier protein]. (3R)-3-Hydroxydecanoyl-[acyl-carrier protein] + NADP+ <=> 3-Oxodecanoyl-[acp] + NADPH (R04534, EC 1.1.1.100). Catalysed by 3-oxoacyl-[acyl-carrier protein] reductase: fabG, F8237_01495, F8237_06230, F8237_11090, F8237_12155, F8237_19400, F8237_19435, F8237_20205, F8237_20210, F8237_23335, F8237_28130.
15) (3R)-3-Hydroxydecanoyl-[acyl-carrier protein] <=> trans-Dec-2-enoyl-[acp]. (3R)-3-Hydroxydecanoyl-[acyl-carrier protein] <=> trans-Dec-2-enoyl-[acp] + H2O (R04535, EC 4.2.1.59). Catalysed by 3-hydroxyacyl-[acyl-carrier protein] dehydratase / trans-2-decenoyl-[acyl-carrier protein] isomerase: fabA; 3-hydroxyacyl-[acyl-carrier-protein] dehydratase: F8237_03190, fabZ.
16) trans-Dec-2-enoyl-[acp] <=> Decanoyl-[acp]. Decanoyl-[acp] + NAD+ <=> trans-Dec-2-enoyl-[acp] + NADH + H+ (R04961, EC 1.3.1.9). Catalysed by enoyl-[acyl-carrier protein] reductase I: fabI. Alternatively: Decanoyl-[acp] + NADP+ <=> trans-Dec-2-enoyl-[acp] + NADPH + H+ (R04962, EC 1.3.1.10). Catalysed by enoyl-[acyl-carrier protein] reductase I: fabI.
17) Decanoyl-[acp] + Malonyl-[acyl-carrier protein] => 3-Oxododecanoyl-[acp]. Decanoyl-[acp] + Malonyl-[acyl-carrier protein] <=> 3-Oxododecanoyl-[acp] + CO2 + Acyl-carrier protein (R04963, EC 2.3.1.179, 2.3.1.41). Catalysed by 3-oxoacyl-[acyl-carrier-protein] synthase I: fabB; 3-oxoacyl-[acyl-carrier-protein] synthase II: fabF, F8237_03200.
18) 3-Oxododecanoyl-[acp] <=> (3R)-3-Hydroxydodecanoyl-[acyl-carrier protein]. (3R)-3-Hydroxydodecanoyl-[acyl-carrier protein] + NADP+ <=> 3-Oxododecanoyl-[acp] + NADPH + H+ (R04964, EC 1.1.1.100). Catalysed by 3-oxoacyl-[acyl-carrier protein] reductase: fabG, F8237_01495, F8237_06230, F8237_11090, F8237_12155, F8237_19400, F8237_19435, F8237_20205, F8237_20210, F8237_23335, F8237_28130.
19) (3R)-3-Hydroxydodecanoyl-[acyl-carrier protein] <=> trans-Dodec-2-enoyl-[acp]. (3R)-3-Hydroxydodecanoyl-[acyl-carrier protein] <=> trans-Dodec-2-enoyl-[acp] + H2O (R04965, EC 4.2.1.59). Catalysed by 3-hydroxyacyl-[acyl-carrier protein] dehydratase / trans-2-decenoyl-[acyl-carrier protein] isomerase: fabA; 3-hydroxyacyl-[acyl-carrier-protein] dehydratase: F8237_03190, fabZ.
20) trans-Dodec-2-enoyl-[acp] <=> Dodecanoyl-[acyl-carrier protein]. Dodecanoyl-[acyl-carrier protein] + NAD+ <=> trans-Dodec-2-enoyl-[acp] + NADH + H+ (R04724, EC 1.3.1.9). Catalysed by enoyl-[acyl-carrier protein] reductase I: fabI. Alternatively: Dodecanoyl-[acyl-carrier protein] + NADP+ <=> trans-Dodec-2-enoyl-[acp] + NADPH + H+ (R04725, EC 1.3.1.10). Catalysed by enoyl-[acyl-carrier protein] reductase I: fabI.
21) Dodecanoyl-[acyl-carrier protein] + Malonyl-[acyl-carrier protein] => 3-Oxotetradecanoyl-[acp]. Dodecanoyl-[acyl-carrier protein] + Malonyl-[acyl-carrier protein] <=> 3-Oxotetradecanoyl-[acp] + CO2 + Acyl-carrier protein (R04726, EC 2.3.1.179, 2.3.1.41). Catalysed by 3-oxoacyl-[acyl-carrier-protein] synthase I: fabB; 3-oxoacyl-[acyl-carrier-protein] synthase II: fabF, F8237_03200.
22) 3-Oxotetradecanoyl-[acp] <=> (3R)-3-Hydroxytetradecanoyl-[acyl-carrier protein]. (3R)-3-Hydroxytetradecanoyl-[acyl-carrier protein] + NADP+ <=> 3-Oxotetradecanoyl-[acp] + NADPH + H+ (R04566, EC 1.1.1.100). Catalysed by 3-oxoacyl-[acyl-carrier protein] reductase: fabG, F8237_01495, F8237_06230, F8237_11090, F8237_12155, F8237_19400, F8237_19435, F8237_20205, F8237_20210, F8237_23335, F8237_28130.
23) (3R)-3-Hydroxytetradecanoyl-[acyl-carrier protein] <=> trans-Tetradec-2-enoyl-[acp]. (3R)-3-Hydroxytetradecanoyl-[acyl-carrier protein] <=> trans-Tetradec-2-enoyl-[acp] + H2O (R04568, EC 4.2.1.59). Catalysed by 3-hydroxyacyl-[acyl-carrier protein] dehydratase / trans-2-decenoyl-[acyl-carrier protein] isomerase: fabA; 3-hydroxyacyl-[acyl-carrier-protein] dehydratase: F8237_03190, fabZ.
24) trans-Tetradec-2-enoyl-[acp] <=> Tetradecanoyl-[acp]. Tetradecanoyl-[acp] + NAD+ <=> trans-Tetradec-2-enoyl-[acp] + NADH + H+ (R04966, EC 1.3.1.9). Catalysed by enoyl-[acyl-carrier protein] reductase I: fabI. Alternatively: Tetradecanoyl-[acp] + NADP+ <=> trans-Tetradec-2-enoyl-[acp] + NADPH + H+ (R04967, EC 1.3.1.10). Catalysed by enoyl-[acyl-carrier protein] reductase I: fabI.
25) Tetradecanoyl-[acp] + Malonyl-[acyl-carrier protein] => 3-Oxohexadecanoyl-[acp]. Tetradecanoyl-[acp] + Malonyl-[acyl-carrier protein] <=> 3-Oxohexadecanoyl-[acp] + CO2 + Acyl-carrier protein (R04968, EC 2.3.1.179, 2.3.1.41). Catalysed by 3-oxoacyl-[acyl-carrier-protein] synthase I: fabB; 3-oxoacyl-[acyl-carrier-protein] synthase II: fabF, F8237_03200.
26) 3-Oxohexadecanoyl-[acp] <=> (3R)-3-Hydroxypalmitoyl-[acyl-carrier protein]. (3R)-3-Hydroxypalmitoyl-[acyl-carrier protein] + NADP+ <=> 3-Oxohexadecanoyl-[acp] + NADPH + H+ (R04543, EC 1.1.1.100). Catalysed by 3-oxoacyl-[acyl-carrier protein] reductase: fabG, F8237_01495, F8237_06230, F8237_11090, F8237_12155, F8237_19400, F8237_19435, F8237_20205, F8237_20210, F8237_23335, F8237_28130.
27) (3R)-3-Hydroxypalmitoyl-[acyl-carrier protein] <=> trans-Hexadec-2-enoyl-[acp]. (3R)-3-Hydroxypalmitoyl-[acyl-carrier protein] <=> trans-Hexadec-2-enoyl-[acp] + H2O (R04544, EC 4.2.1.59). Catalysed by 3-hydroxyacyl-[acyl-carrier protein] dehydratase / trans-2-decenoyl-[acyl-carrier protein] isomerase: fabA; 3-hydroxyacyl-[acyl-carrier-protein] dehydratase: F8237_03190, fabZ.
28) trans-Hexadec-2-enoyl-[acp] <=> Hexadecanoyl-[acp]. Hexadecanoyl-[acp] + NAD+ <=> trans-Hexadec-2-enoyl-[acp] + NADH + H+ (R04969, EC 1.3.1.9). Catalysed by enoyl-[acyl-carrier protein] reductase I: fabI. Alternatively: Hexadecanoyl-[acp] + NADP+ <=> trans-Hexadec-2-enoyl-[acp] + NADPH + H+ (R04970, EC 1.3.1.10). Catalysed by enoyl-[acyl-carrier protein] reductase I: fabI.

Fatty acid biosynthesis, initiation (module M00082, complete in this genome)
1) Acetyl-CoA <=> Malonyl-CoA. ATP + Acetyl-CoA + HCO3- <=> ADP + Orthophosphate + Malonyl-CoA (R00742, EC 6.4.1.2). Catalysed by acetyl-CoA carboxylase, biotin carboxylase subunit: accC (F8237_00310); acetyl-CoA carboxylase carboxyl transferase subunit alpha: F8237_17330; acetyl-CoA carboxylase carboxyl transferase subunit beta: F8237_14865; acetyl-CoA carboxylase biotin carboxyl carrier protein: F8237_00305.
2) Malonyl-CoA => Malonyl-[acyl-carrier protein]. Malonyl-CoA + Acyl-carrier protein <=> CoA + Malonyl-[acyl-carrier protein] (R01626, EC 2.3.1.39). Catalysed by [acyl-carrier-protein] S-malonyltransferase: fabD (F8237_01195).
3) From the substrate of step 1: Acetyl-CoA => Acetyl-[acyl-carrier protein]. Reaction R01624. No gene is listed for this step.
4) Acetyl-[acyl-carrier protein] + Malonyl-[acyl-carrier protein] => Acetoacetyl-[acp]. Reaction R04355 (fabB, fabF, F8237_03200), as in step 1 of module M00083.
Alternative to steps 3-4: Acetyl-CoA + Malonyl-[acyl-carrier protein] => Acetoacetyl-[acp]. Acetyl-CoA + Malonyl-[acyl-carrier protein] <=> Acetoacetyl-[acp] + CoA + CO2 (R10707, EC 2.3.1.180). Catalysed by 3-oxoacyl-[acyl-carrier-protein] synthase III: F8237_30785.

Further reactions
Hexadecanoic acid => Palmitoyl-CoA. ATP + Hexadecanoic acid + CoA <=> AMP + Palmitoyl-CoA + Diphosphate (R01280, EC 6.2.1.3). Catalysed by long-chain-fatty-acid---CoA ligase: F8237_05330, F8237_11780, F8237_11920, F8237_13410, F8237_19190, pimA (F8237_19760), F8237_26490.
Acyl-[acyl-carrier protein] + Malonyl-[acyl-carrier protein] => 3-Oxoacyl-[acyl-carrier protein]. Acyl-[acyl-carrier protein] + Malonyl-[acyl-carrier protein] <=> 3-Oxoacyl-[acyl-carrier protein] + CO2 + Acyl-carrier protein (R02768, EC 2.3.1.179, 2.3.1.41). Catalysed by 3-oxoacyl-[acyl-carrier-protein] synthase I: fabB; 3-oxoacyl-[acyl-carrier-protein] synthase II: fabF, F8237_03200.
3-Oxoacyl-[acyl-carrier protein] <=> (3R)-3-Hydroxyacyl-[acyl-carrier protein]. (3R)-3-Hydroxyacyl-[acyl-carrier protein] + NADP+ <=> 3-Oxoacyl-[acyl-carrier protein] + NADPH + H+ (R02767, EC 1.1.1.100). Catalysed by 3-oxoacyl-[acyl-carrier protein] reductase: fabG, F8237_01495, F8237_06230, F8237_11090, F8237_12155, F8237_19400, F8237_19435, F8237_20205, F8237_20210, F8237_23335, F8237_28130.
(3R)-3-Hydroxyacyl-[acyl-carrier protein] <=> trans-2,3-Dehydroacyl-[acyl-carrier protein]. (3R)-3-Hydroxyacyl-[acyl-carrier protein] <=> trans-2,3-Dehydroacyl-[acyl-carrier protein] + H2O (R10208, EC 4.2.1.59). Catalysed by 3-hydroxyacyl-[acyl-carrier protein] dehydratase / trans-2-decenoyl-[acyl-carrier protein] isomerase: fabA; 3-hydroxyacyl-[acyl-carrier-protein] dehydratase: F8237_03190, fabZ.
trans-2,3-Dehydroacyl-[acyl-carrier protein] <=> Acyl-[acyl-carrier protein]. Acyl-[acyl-carrier protein] + NAD+ <=> trans-2,3-Dehydroacyl-[acyl-carrier protein] + NADH + H+ (R01403, EC 1.3.1.9). Catalysed by enoyl-[acyl-carrier protein] reductase I: fabI.
trans-2,3-Dehydroacyl-[acyl-carrier protein] <=> Acyl-[acyl-carrier protein]. Acyl-[acyl-carrier protein] + NADP+ <=> trans-2,3-Dehydroacyl-[acyl-carrier protein] + NADPH + H+ (R01404, EC 1.3.1.10). Catalysed by enoyl-[acyl-carrier protein] reductase I: fabI.
Hexadecanoyl-[acp] + Malonyl-[acyl-carrier protein] => 3-Oxostearoyl-[acp]. Hexadecanoyl-[acp] + Malonyl-[acyl-carrier protein] <=> 3-Oxostearoyl-[acp] + Acyl-carrier protein + CO2 (R07762, EC 2.3.1.179, 2.3.1.41). Catalysed by 3-oxoacyl-[acyl-carrier-protein] synthase I: fabB; 3-oxoacyl-[acyl-carrier-protein] synthase II: fabF, F8237_03200.
3-Oxostearoyl-[acp] <=> (3R)-3-Hydroxyoctadecanoyl-[acyl-carrier protein]. 3-Oxostearoyl-[acp] + NADPH + H+ <=> (3R)-3-Hydroxyoctadecanoyl-[acyl-carrier protein] + NADP+ (R07763, EC 1.1.1.100). Catalysed by 3-oxoacyl-[acyl-carrier protein] reductase: fabG, F8237_01495, F8237_06230, F8237_11090, F8237_12155, F8237_19400, F8237_19435, F8237_20205, F8237_20210, F8237_23335, F8237_28130.
(3R)-3-Hydroxyoctadecanoyl-[acyl-carrier protein] <=> (2E)-Octadecenoyl-[acp]. (3R)-3-Hydroxyoctadecanoyl-[acyl-carrier protein] <=> (2E)-Octadecenoyl-[acp] + H2O (R07764, EC 2.3.1.-, 4.2.1.-). Catalysed by 3-hydroxyacyl-[acyl-carrier-protein] dehydratase: F8237_03190, fabZ.
(2E)-Octadecenoyl-[acp] <=> Octadecanoyl-[acyl-carrier protein]. (2E)-Octadecenoyl-[acp] + NADH + H+ <=> Octadecanoyl-[acyl-carrier protein] + NAD+ (R07765, EC 1.3.1.9). Catalysed by enoyl-[acyl-carrier protein] reductase I: fabI.
trans-Dec-2-enoyl-[acp] <=> cis-Dec-3-enoyl-[acp] (R07639, EC 5.3.3.14). Catalysed by 3-hydroxyacyl-[acyl-carrier protein] dehydratase / trans-2-decenoyl-[acyl-carrier protein] isomerase: fabA.
Long-chain fatty acid => Long-chain acyl-CoA. ATP + Long-chain fatty acid + CoA <=> AMP + Diphosphate + Long-chain acyl-CoA (R00390, EC 6.2.1.3). Catalysed by long-chain-fatty-acid---CoA ligase: F8237_05330, F8237_11780, F8237_11920, F8237_13410, F8237_19190, pimA, F8237_26490.

Other genes on the map
F8237_01185: acyl carrier protein [K02078]
F8237_03240: hypothetical protein [K02078]

Modules complete in this genome
beta-Oxidation, acyl-CoA synthesis (M00086)
Fatty acid biosynthesis, initiation (M00082)
Fatty acid biosynthesis, elongation (M00083)
